Carbohydrate metabolism

Organism: Triticum turgidum
Source: Plant Reactome R-TTU-2883407; GO: carbohydrate metabolic process (GO:0005975)

Inferred computationally, by protein orthology, from the curated rice pathway; names of forms and residue numbers follow that pathway's proteins.

Parent pathway: Metabolism and regulation
Contains the pathways:
- CMP-KDO biosynthesis II (from D-arabinose 5-phosphate)
- Cytosolic glycolysis
- Plastid glycolysis
- Calvin cycle
- Dolichyl-diphosphooligosaccharide biosynthesis
- Stachyose biosynthesis
- Cellulose biosynthesis
- Starch biosynthesis
- Sucrose biosynthesis
- GDP-D-rhamnose biosynthesis
- GDP-L-fucose biosynthesis I (from GDP-D-mannose)
- GDP-mannose metabolism
- Peptidoglycan biosynthesis I
- UDP-D-glucuronate biosynthesis (from myo-inositol)
- UDP-D-xylose biosynthesis
- UDP-L-arabinose biosynthesis and transport
- UDP-D-apiose biosynthesis
- Fructan biosynthesis
- Galactose degradation II
- Glycerol degradation I
- Mannose degradation
- Trehalose biosynthesis I
- Trehalose degradation II
- Xylan biosynthesis
- Xyloglucan biosynthesis
- Xylogalacturonan biosynthesis
- Xylose degradation

Members (sub-pathways included) (312): TRITD0Uv1G004800, TRITD0Uv1G023200, TRITD0Uv1G033360, TRITD0Uv1G039810, TRITD0Uv1G048460, TRITD1Av1G009070, TRITD1Av1G017860, TRITD1Av1G020310, TRITD1Av1G036690, TRITD1Av1G051430, TRITD1Av1G080190, TRITD1Av1G091750, TRITD1Av1G119750, TRITD1Av1G128760, TRITD1Av1G135600, TRITD1Av1G152280, TRITD1Av1G159000, TRITD1Av1G186400, TRITD1Av1G197620, TRITD1Av1G202430, TRITD1Av1G212510, TRITD1Av1G213240, TRITD1Av1G222050, TRITD1Bv1G023390, TRITD1Bv1G048610, TRITD1Bv1G060350, TRITD1Bv1G086030, TRITD1Bv1G096580, TRITD1Bv1G117270, TRITD1Bv1G124260, TRITD1Bv1G128980, TRITD1Bv1G129550, TRITD1Bv1G140770, TRITD1Bv1G144610, TRITD1Bv1G174810, TRITD1Bv1G187070, TRITD1Bv1G193680, TRITD1Bv1G210300, TRITD1Bv1G219480, TRITD2Av1G000930, TRITD2Av1G015090, TRITD2Av1G016210, TRITD2Av1G017410, TRITD2Av1G023030, TRITD2Av1G025350, TRITD2Av1G027260, TRITD2Av1G032620, TRITD2Av1G035840, TRITD2Av1G042180, TRITD2Av1G053920, TRITD2Av1G058640, TRITD2Av1G086750, TRITD2Av1G108500, TRITD2Av1G159060, TRITD2Av1G159240, TRITD2Av1G189770, TRITD2Av1G227970, TRITD2Av1G239640, TRITD2Av1G259410, TRITD2Av1G261450, TRITD2Av1G265420, TRITD2Av1G270620, TRITD2Av1G276380, TRITD2Av1G289160, TRITD2Bv1G002180, TRITD2Bv1G019880, TRITD2Bv1G019890, TRITD2Bv1G021480, TRITD2Bv1G029880, TRITD2Bv1G033340, TRITD2Bv1G035630, TRITD2Bv1G041780, TRITD2Bv1G045900, TRITD2Bv1G056560, TRITD2Bv1G065410, TRITD2Bv1G069160, TRITD2Bv1G091850, TRITD2Bv1G134120, TRITD2Bv1G134340, TRITD2Bv1G155490, TRITD2Bv1G162160, TRITD2Bv1G179420, TRITD2Bv1G184590, TRITD2Bv1G189570, TRITD2Bv1G201440, TRITD2Bv1G222100, TRITD2Bv1G224370, TRITD2Bv1G228350, TRITD2Bv1G233860, TRITD2Bv1G240330, TRITD2Bv1G258290, TRITD3Av1G000900, TRITD3Av1G001690, TRITD3Av1G006930, TRITD3Av1G010870, TRITD3Av1G036100, TRITD3Av1G049000, TRITD3Av1G187820, TRITD3Av1G205250, TRITD3Av1G221390, TRITD3Av1G223210, TRITD3Av1G224210, TRITD3Av1G230710, TRITD3Av1G230800, TRITD3Av1G243450, TRITD3Av1G264640, TRITD3Av1G267800, TRITD3Av1G281240, TRITD3Bv1G006230, TRITD3Bv1G007800, TRITD3Bv1G009930, TRITD3Bv1G013040, TRITD3Bv1G045200, TRITD3Bv1G055010, TRITD3Bv1G059100, TRITD3Bv1G171120, TRITD3Bv1G185950, TRITD3Bv1G203160, TRITD3Bv1G206470, TRITD3Bv1G217150, TRITD3Bv1G217320, TRITD3Bv1G234800, TRITD3Bv1G258620, TRITD3Bv1G262540, TRITD3Bv1G276580, TRITD4Av1G000610, TRITD4Av1G005490, TRITD4Av1G025310, TRITD4Av1G025400, TRITD4Av1G041890, TRITD4Av1G045760, TRITD4Av1G045800, TRITD4Av1G062560, TRITD4Av1G062650, TRITD4Av1G076300, TRITD4Av1G125870, TRITD4Av1G149180, TRITD4Av1G178130, TRITD4Av1G191410, TRITD4Av1G192620, TRITD4Av1G223100, TRITD4Av1G223440, TRITD4Av1G228050, TRITD4Av1G234080, TRITD4Av1G240030, TRITD4Av1G243360, TRITD4Av1G243640, TRITD4Av1G253530, TRITD4Bv1G013910, TRITD4Bv1G015110, TRITD4Bv1G026010, TRITD4Bv1G067650, TRITD4Bv1G072740, TRITD4Bv1G104200, TRITD4Bv1G116030, TRITD4Bv1G121120, TRITD4Bv1G121180, TRITD4Bv1G129310, TRITD4Bv1G135540, TRITD4Bv1G144570, TRITD4Bv1G144970, TRITD4Bv1G168350, TRITD4Bv1G170050, TRITD4Bv1G178330, TRITD4Bv1G183630, TRITD5Av1G000440, TRITD5Av1G015730, TRITD5Av1G049010, TRITD5Av1G056630, TRITD5Av1G098710, TRITD5Av1G104860, TRITD5Av1G123700, TRITD5Av1G123750, TRITD5Av1G130230, TRITD5Av1G132810, TRITD5Av1G142630, TRITD5Av1G148960, TRITD5Av1G151880, TRITD5Av1G165980, TRITD5Av1G167420, TRITD5Av1G170580, TRITD5Av1G179650, TRITD5Av1G183650, TRITD5Av1G192450, TRITD5Av1G196770, TRITD5Av1G205610, TRITD5Av1G226530, TRITD5Av1G230810, TRITD5Av1G238640, TRITD5Bv1G015010, TRITD5Bv1G045570, TRITD5Bv1G050940, TRITD5Bv1G079720, TRITD5Bv1G085990, TRITD5Bv1G101570, TRITD5Bv1G101590, TRITD5Bv1G109080, TRITD5Bv1G112330, TRITD5Bv1G123710, TRITD5Bv1G132090, TRITD5Bv1G138400, TRITD5Bv1G140970, TRITD5Bv1G159140, TRITD5Bv1G161640, TRITD5Bv1G167460, TRITD5Bv1G169010, TRITD5Bv1G173000, TRITD5Bv1G184780, TRITD5Bv1G189950, TRITD5Bv1G201700, TRITD5Bv1G208700, TRITD5Bv1G225410, TRITD5Bv1G230020, TRITD5Bv1G237650, TRITD6Av1G004040, TRITD6Av1G005520, TRITD6Av1G017550, TRITD6Av1G019730, TRITD6Av1G051410, TRITD6Av1G055970, TRITD6Av1G061820, TRITD6Av1G076230, TRITD6Av1G106640, TRITD6Av1G170000, TRITD6Av1G189220, TRITD6Av1G194730, TRITD6Av1G194880, TRITD6Av1G207690, TRITD6Av1G208970, TRITD6Av1G226380, TRITD6Bv1G005370, TRITD6Bv1G005450, TRITD6Bv1G007860, TRITD6Bv1G019630, TRITD6Bv1G020660, TRITD6Bv1G025020, TRITD6Bv1G029100, TRITD6Bv1G048450, TRITD6Bv1G063650, TRITD6Bv1G066780, TRITD6Bv1G066880, TRITD6Bv1G070750, TRITD6Bv1G086030, TRITD6Bv1G090490, TRITD6Bv1G156190, TRITD6Bv1G179480, TRITD6Bv1G187700, TRITD6Bv1G187900, TRITD6Bv1G204670, TRITD6Bv1G205220, TRITD6Bv1G227030, TRITD7Av1G007140, TRITD7Av1G009720, TRITD7Av1G018110, TRITD7Av1G018600, TRITD7Av1G021530, TRITD7Av1G026440, TRITD7Av1G035470, TRITD7Av1G036790, TRITD7Av1G039520, TRITD7Av1G047710, TRITD7Av1G050690, TRITD7Av1G054580, TRITD7Av1G054590, TRITD7Av1G061960, TRITD7Av1G070510, TRITD7Av1G095990, TRITD7Av1G131980, TRITD7Av1G132020, TRITD7Av1G161680, TRITD7Av1G163420, TRITD7Av1G176420, TRITD7Av1G179440, TRITD7Av1G179890, TRITD7Av1G193160, TRITD7Av1G225340, TRITD7Av1G226510, TRITD7Av1G241010, TRITD7Av1G251110, TRITD7Av1G254420, TRITD7Av1G275430, TRITD7Av1G275440, TRITD7Av1G278380, TRITD7Bv1G005840, TRITD7Bv1G008760, TRITD7Bv1G013060, TRITD7Bv1G021560, TRITD7Bv1G024970, TRITD7Bv1G030170, TRITD7Bv1G030290, TRITD7Bv1G030300, TRITD7Bv1G030310, TRITD7Bv1G038900, TRITD7Bv1G046640, TRITD7Bv1G064650, TRITD7Bv1G093200, TRITD7Bv1G095380, TRITD7Bv1G119460, TRITD7Bv1G120760, TRITD7Bv1G138250, TRITD7Bv1G140320, TRITD7Bv1G151640, TRITD7Bv1G159400, TRITD7Bv1G171790, TRITD7Bv1G190380, TRITD7Bv1G199100, TRITD7Bv1G204280, TRITD7Bv1G211900, TRITD7Bv1G229250, TRITD7Bv1G229260, TRITD7Bv1G229280, TRITD7Bv1G231510